One subsystem of KBase model GCF_000012285.1, a genome-scale metabolic model of Sulfolobus acidocaldarius DSM 639: 3 reactions and 3 genes.
The model file names no subsystems; reactions are grouped by the subsystem or pathway that their identifiers have in BiGG, VMH, KEGG or MetaCyc, so a group may be only a fragment of its pathway.

reaction | equation | compartment | EC | gene rule | PMID
1D-myo-Inositol 1-phosphate phosphohydrolase | H2O + Inositol 1-phosphate => Phosphate + L-Inositol | cytosol | 3.1.3.25 | SACI_RS04440 | -
myo-Inositol-1-phosphate synthase | Inositol 1-phosphate <=> D-glucose-6-phosphate | cytosol | - | SACI_RS11305 and SACI_RS06790 | -
1D-myo-Inositol 4-phosphate phosphohydrolase | H2O + Inositol 4-phosphate => Phosphate + L-Inositol | cytosol | 3.1.3.25 | SACI_RS04440 | -

Subsystem: Inositol phosphate metabolism